capsanthin and capsorubin biosynthesis in Chlorella ohadii
Subsystem of Chlorella Ohadii GEM (fayazsoleymani/c_ohadii_GEM), a genome-scale metabolic model of Chlorella ohadii. It holds 3 reactions and 3 genes.
The model file names no subsystems; reactions are grouped by the subsystem or pathway that their identifiers have in BiGG, VMH, KEGG or MetaCyc, so a group may be only a fragment of its pathway.

1. cobinamide adenosyltransferase (BTUR2-RXN), EC 2.5.1.17
   2 cob(II)inamide + Reduced-Flavoproteins + 2 ATP -> 2 adenosylcobinamide + Oxidized-Flavoproteins + 2 triphosphate + 2 H+  (endoplasmicReticulum)
   Genes: KAI7843305.1

2. 4-hydroxybenzoate-polyprenyltransferase;4-hydroxybenzoate polyprenyl diphosphate transferase;4-hydroxybenzoate-nonaprenyl transferase (2.5.1.39-RXN), EC 2.5.1.39
   4-hydroxybenzoate [endoplasmicReticulum] + all-trans-nonaprenyl diphosphate [endoplasmicReticulum] + 5.58692e-05 prot_KAI7841988.1 [0] -> 3-nonaprenyl-4-hydroxybenzoate [endoplasmicReticulum] + diphosphate [endoplasmicReticulum]
   Genes: KAI7844803.1

3. L-Aspartate:2-oxoglutarate aminotransferase (PREPHENATE-ASP-TRANSAMINE-RXN_r), EC 2.6.1.78
   L-aspartate + prephenate -> L-arogenate + oxaloacetate  (cytoplasm)
   Genes: KAI7836238.1